AGORA2 Selenomonas bovis DSM 23594: Pyruvate metabolism
Organism: Selenomonas bovis DSM 23594
14 reactions and 12 genes.

reaction | equation | compartment | EC | gene rule | PMID
aldehyde dehydrogenase (aminoacetaldehyde, nad[c]) | Aminoacetaldehyde + H2O + NAD+ <-> Glycine + 2 H+ + NADH | cytosol | 1.2.1.3 | F599_RS0102350 | -
Acetyl-CoA:carbon-dioxide ligase (ADP-forming) | Acetyl-CoA + Carboxybiotin-carboxyl-carrier protein -> Holocarboxylase (biotin covalent bound to Lys residue of apoC) + Malonyl-CoA | cytosol | 6.4.1.2 | F599_RS0109115 and F599_RS0109115 | -
alcohol dehydrogenase (glycerol) | D-Glyceraldehyde + H+ + NADH <-> Glycerol + NAD+ | cytosol | 1.1.1.1 | F599_RS0110265 | -
alcohol dehydrogenase (butanol) | butanol + NAD+ <-> Butanal + H+ + NADH | cytosol | 1.1.1.- | unknown gene and F599_RS0104710 | -
Dihydroxyacetone phosphotransferase | glycerone + Phosphoenolpyruvate -> Dihydroxyacetone phosphate + Pyruvate | cytosol | 2.7.1.121 | (F599_RS0104525 or F599_RS0102545) or F599_RS0102550 | -
D-Lactate Dehydrogenase | D-lactate + NAD+ <-> H+ + NADH + Pyruvate | cytosol | 1.1.1.28 | F599_RS0106015 | -
Pyruvate-flavodoxin oxidoreductase (EC 1.2.7.-) | Acetyl-CoA + CO2 + Reduced ferredoxin <-> CoA + Oxidized ferredoxin + H+ + Pyruvate | cytosol | 1.2.7.1 | F599_RS0100525 | -
D-Lactate dehydrogenase irreversible | 2 Ferricytochrome c + D-lactate -> 2 Ferrocytochrome C + 2 H+ + Pyruvate | cytosol | 1.1.2.4, 1.1.2.5 | F599_RS0106015 | -
D-lactate dehydrogenase | D-lactate + Ubiquinone-8 -> Pyruvate + Ubiquinol-8 | cytosol | 1.1.2.4 | F599_RS0106015 | -
Lactoylglutathione Lyase | Reduced glutathione + methylglyoxal -> (R)-S-lactoylglutathionate(1-) | cytosol | 4.4.1.5 | F599_RS0106245 | -
Malic Enzyme (NADP) | L-malate + NADP+ -> CO2 + NADPH + Pyruvate | cytosol | 1.1.1.40 | F599_RS0110130 | -
phosphotransacetylase | Acetyl-CoA + phosphate <-> Acetyl phosphate + CoA | cytosol | 2.3.1.8 | - | -
acetate kinase | Acetate + ATP <-> Acetyl phosphate + ADP | cytosol | 2.7.2.1 | - | -
acylphosphatase (2) | Acetyl phosphate + H2O -> Acetate + H+ + phosphate | cytosol | 3.6.1.7 | F599_RS0100215 | -

Genes: F599_RS0102350, F599_RS0109115, F599_RS0100215, F599_RS0110265, F599_RS0104710, F599_RS0104525, F599_RS0102545, F599_RS0102550, F599_RS0106015, F599_RS0106245, F599_RS0110130, F599_RS0100525